# Butanoate metabolism - Psychrobacillus glaciei
KEGG pathway psyo00650
Organism: Psychrobacillus glaciei (Prokaryotes > Bacteria > Bacilli > Psychrobacillus)
Projected from a reference pathway through KEGG orthologs, so not all of it need apply to this organism.
Class: Metabolism > Carbohydrate metabolism

Ketone body biosynthesis, acetyl-CoA => acetoacetate/3-hydroxybutyrate/acetone (module M00088, partly present)
Step 1: Acetyl-CoA <=> Acetoacetyl-CoA. 2 Acetyl-CoA <=> CoA + Acetoacetyl-CoA (R00238, EC 2.3.1.9). Catalysed by acetyl-CoA C-acetyltransferase: PB01_17270, PB01_00940, PB01_07240, PB01_03250.
Step 2: Acetoacetyl-CoA + Acetyl-CoA => (S)-3-Hydroxy-3-methylglutaryl-CoA. Reaction R01978. No gene is listed for this step.
Step 3: (S)-3-Hydroxy-3-methylglutaryl-CoA => Acetoacetate + Acetyl-CoA. (S)-3-Hydroxy-3-methylglutaryl-CoA <=> Acetyl-CoA + Acetoacetate (R01360, EC 4.1.3.4). Catalysed by hydroxymethylglutaryl-CoA lyase: PB01_07235.
Step 4: Acetoacetate <=> (R)-3-Hydroxybutanoate. (R)-3-Hydroxybutanoate + NAD+ <=> Acetoacetate + NADH + H+ (R01361, EC 1.1.1.30). Catalysed by 3-hydroxybutyrate dehydrogenase: PB01_02375.
Step 5: From the product of step 3: Acetoacetate => Acetone. Reaction R01366. No gene is listed for this step.

Further reactions
  Succinate semialdehyde => Succinate. Succinate semialdehyde + NAD+ + H2O <=> Succinate + NADH + H+ (R00713, EC 1.2.1.16). Catalysed by succinate-semialdehyde dehydrogenase / glutarate-semialdehyde dehydrogenase: PB01_01795.
  Succinate semialdehyde => Succinate. Succinate semialdehyde + NADP+ + H2O <=> Succinate + NADPH + H+ (R00714, EC 1.2.1.16, 1.2.1.79). Catalysed by succinate-semialdehyde dehydrogenase / glutarate-semialdehyde dehydrogenase: PB01_01795.
  Acetoacetate <=> Acetoacetyl-CoA. Succinyl-CoA + Acetoacetate <=> Succinate + Acetoacetyl-CoA (R00410, EC 2.8.3.5). Catalysed by 3-oxoacid CoA-transferase subunit A: PB01_13425; 3-oxoacid CoA-transferase subunit B: PB01_13420.
  Succinate <=> Fumarate. Quinone + Succinate <=> Hydroquinone + Fumarate (R02164, EC 1.3.5.1). Catalysed by succinate dehydrogenase flavoprotein subunit: PB01_12675; succinate dehydrogenase iron-sulfur subunit: PB01_12670; succinate dehydrogenase cytochrome b subunit: PB01_12680.
  Pyruvate => (S)-2-Acetolactate. (S)-2-Acetolactate + CO2 <=> 2 Pyruvate (R00226, EC 2.2.1.6). Catalysed by acetolactate synthase I/II/III large subunit: PB01_04055, PB01_04830; acetolactate synthase I/III small subunit: PB01_04835.
  Pyruvate => Acetyl-CoA. 2 Reduced ferredoxin + Acetyl-CoA + CO2 + 2 H+ <=> 2 Oxidized ferredoxin + Pyruvate + CoA (R01196, EC 1.2.7.11). Catalysed by 2-oxoglutarate/2-oxoacid ferredoxin oxidoreductase subunit alpha: PB01_07025; 2-oxoglutarate/2-oxoacid ferredoxin oxidoreductase subunit beta: PB01_07030.
  Butanoyl-CoA => Crotonoyl-CoA. Butanoyl-CoA + FAD <=> FADH2 + Crotonoyl-CoA (R01175, EC 1.3.8.1). Catalysed by butyryl-CoA dehydrogenase: PB01_03265.
  Crotonoyl-CoA <=> (S)-3-Hydroxybutanoyl-CoA. (S)-3-Hydroxybutanoyl-CoA <=> Crotonoyl-CoA + H2O (R03026, EC 4.2.1.150, 4.2.1.17). Catalysed by enoyl-CoA hydratase: PB01_19140; short-chain-enoyl-CoA hydratase: PB01_07970, PB01_14850, PB01_19110.
  (S)-3-Hydroxybutanoyl-CoA <=> Acetoacetyl-CoA. (S)-3-Hydroxybutanoyl-CoA + NAD+ <=> Acetoacetyl-CoA + NADH + H+ (R01975, EC 1.1.1.35). Catalysed by 3-hydroxyacyl-CoA dehydrogenase: PB01_14005.
  (S)-3-Hydroxybutanoyl-CoA <=> Acetoacetyl-CoA. (S)-3-Hydroxybutanoyl-CoA + NADP+ <=> Acetoacetyl-CoA + NADPH + H+ (R01976, EC 1.1.1.157). Catalysed by 3-hydroxybutyryl-CoA dehydrogenase: PB01_19120, PB01_03255.
  (R)-3-Hydroxybutanoyl-CoA <=> Crotonoyl-CoA. (R)-3-Hydroxybutanoyl-CoA <=> Crotonoyl-CoA + H2O (R03027, EC 4.2.1.55). Catalysed by 3-hydroxybutyryl-CoA dehydratase: PB01_13015, PB01_00950.
  Succinyl-CoA <=> Succinate. Succinyl-CoA + Acetate <=> Acetyl-CoA + Succinate (R10343, EC 2.8.3.18). Catalysed by succinyl-CoA:acetate CoA-transferase: PB01_20235.
